Hydrogen sulfide biosynthesis in Acinetobacter haemolyticus CIP 64.3 = MTCC 9819

Class: Sulfur metabolism. Proteins placed by automatic annotation (unreviewed entries).

Sub-pathway: sulfite from sulfate
Step 1 of 3: sulfate adenylyltransferase (EC 2.7.7.4). Genes: cysN (F927_03207, N9EY39), cysD (F927_03206, N9EYX3)
  sulfate + ATP + H(+) = adenosine 5'-phosphosulfate + diphosphate [RHEA:18133]
